Pathway: Sphingolipid metabolism - Mycobacterium senriense
KEGG pathway mser00600
Organism: Mycobacterium senriense (Prokaryotes > Bacteria > Actinomycetota > Mycobacterium)
Projected from a reference pathway through KEGG orthologs, so not all of it need apply to this organism.
Only part of this genome's gene assignments is listed here.
Class: Metabolism > Lipid metabolism

## Reactions
  Sulfatide => Galactosylceramide. Sulfatide + H2O <=> Galactosylceramide + Sulfate (R04856, EC 3.1.6.1). Catalysed by arylsulfatase: atsA (MTY59_44140).
